sulfoquinovosyl diacylglycerol biosynthesis

Organism: Solanum lycopersicum
Source: TomatoCyc table of 20230103 (computationally predicted pathway/genome database)

Identifier: PWYQT-4427
Synonyms: SQDG biosynthesis
Pathway class: Fatty Acid and Lipid Biosynthesis
Evidence in the reference record: computational

Summary (from the reference record of this pathway):
Photosynthetic membranes, such as plant chloroplast membranes, need a certain amount of anionic lipids for their proper function. These anionic lipids can be either provided as phospholipids (i.e. phosphatidylglycerol) or sulfolipids (i.e. sulfoquinovosyldiacylglycerol or SQDG). SQDG is also classified as a glycolipid. However the characteristic structure of SQDG is the unique head group constituent sulfoquinovose, which is a derivative of glucose where 6-hydroxy is replaced by sulfonate. The synthesis of SQDG is not crucial under normal growth condition. It only becomes important when phosphate is limited[PMID 9465123]. Under such conditions, the increase of SQDG levels compensates the decrease of phospholipids and ensures a constant proportion of anionic lipids in chloroplast membranes [PMID 14675442].

Reactions in order:
1. UDP-α-D-glucose + sulfite + H+ => UDP-α-D-sulfoquinovopyranose + H2O (EC 3.13.1.1; RXN-1223)
   enzyme: UDP-sulfoquinovose synthase, encoded by Solyc08g063080.3
2. UDP-α-D-sulfoquinovopyranose + a 1,2-diacyl-sn-glycerol => a 1,2-diacyl-3-(6-sulfo-α-D-quinovosyl)-sn-glycerol + UDP + H+ (EC 2.4.1; RXN-1224)
   enzyme: sulfoquinovosyldiacylglycerol synthase, encoded by Solyc03g120310.3, Solyc09g014300.3, Solyc10g085100.2

Genes (4): SQD1, Solyc03g120310, Solyc09g014300, Solyc10g085100
